A KEGG organism pathway
Organism: Chlorobaculum parvum (Prokaryotes > Bacteria > Chlorobiota > Chlorobaculum)
Projected from a reference pathway through KEGG orthologs, so not all of it need apply to this organism.

Reaction sequence 1
1) Pimeloyl-[acyl-carrier protein] => 8-Amino-7-oxononanoate. Pimeloyl-[acyl-carrier protein] + L-Alanine <=> 8-Amino-7-oxononanoate + Acyl-carrier protein + CO2 (R10124, EC 2.3.1.47). Catalysed by 8-amino-7-oxononanoate synthase: Cpar_2015, Cpar_0264.
2) New starting compound: Pimeloyl-CoA => 8-Amino-7-oxononanoate. Pimeloyl-CoA + L-Alanine <=> 8-Amino-7-oxononanoate + CoA + CO2 (R03210, EC 2.3.1.47). Catalysed by 8-amino-7-oxononanoate synthase: Cpar_2015, Cpar_0264.
3) 8-Amino-7-oxononanoate => 7,8-Diaminononanoate. S-Adenosyl-L-methionine + 8-Amino-7-oxononanoate <=> S-Adenosyl-4-methylthio-2-oxobutanoate + 7,8-Diaminononanoate (R03231, EC 2.6.1.62). Catalysed by adenosylmethionine---8-amino-7-oxononanoate aminotransferase: Cpar_2011.
4) 7,8-Diaminononanoate => Dethiobiotin. ATP + 7,8-Diaminononanoate + CO2 <=> ADP + Orthophosphate + Dethiobiotin (R03182, EC 6.3.3.3). Catalysed by dethiobiotin synthetase: Cpar_2012.
5) Dethiobiotin => Biotin. Dethiobiotin + Sulfur donor + 2 S-Adenosyl-L-methionine + 2 e- + 2 H+ <=> Biotin + 2 L-Methionine + 2 5'-Deoxyadenosine (R01078, EC 2.8.1.6). Catalysed by biotin synthase: Cpar_2016.

Reaction sequence 2 (genes listed for only part of it)
1) Malonyl-[acyl-carrier protein] => Malonyl-[acp] methyl ester. S-Adenosyl-L-methionine + Malonyl-[acyl-carrier protein] <=> S-Adenosyl-L-homocysteine + Malonyl-[acp] methyl ester (R09543, EC 2.1.1.197). Catalysed by malonyl-CoA O-methyltransferase: Cpar_2013.
2) Malonyl-[acp] methyl ester => 3-Ketoglutaryl-[acp] methyl ester. Malonyl-[acp] methyl ester + Malonyl-[acyl-carrier protein] <=> 3-Ketoglutaryl-[acp] methyl ester + CO2 + Acyl-carrier protein (R10115, EC 2.3.1.179). Catalysed by 3-oxoacyl-[acyl-carrier-protein] synthase II: Cpar_0127.
3) 3-Ketoglutaryl-[acp] methyl ester => 3-Hydroxyglutaryl-[acp] methyl ester. 3-Ketoglutaryl-[acp] methyl ester + NADPH + H+ <=> 3-Hydroxyglutaryl-[acp] methyl ester + NADP+ (R10116, EC 1.1.1.100). Catalysed by 3-oxoacyl-[acyl-carrier protein] reductase: Cpar_0129, Cpar_1289, Cpar_0440.
4) 3-Hydroxyglutaryl-[acp] methyl ester => Enoylglutaryl-[acp] methyl ester. Reaction R10117. No gene is listed for this step.
5) Enoylglutaryl-[acp] methyl ester => Glutaryl-[acp] methyl ester. Enoylglutaryl-[acp] methyl ester + NADPH + H+ <=> Glutaryl-[acp] methyl ester + NADP+ (R10118, EC 1.3.1.10). Catalysed by enoyl-[acyl-carrier protein] reductase I: Cpar_1687.
6) Glutaryl-[acp] methyl ester => 3-Ketopimeloyl-[acp] methyl ester. Glutaryl-[acp] methyl ester + Malonyl-[acyl-carrier protein] <=> 3-Ketopimeloyl-[acp] methyl ester + CO2 + Acyl-carrier protein (R10119, EC 2.3.1.179). Catalysed by 3-oxoacyl-[acyl-carrier-protein] synthase II: Cpar_0127.
7) 3-Ketopimeloyl-[acp] methyl ester => 3-Hydroxypimeloyl-[acp] methyl ester. 3-Ketopimeloyl-[acp] methyl ester + NADPH + H+ <=> 3-Hydroxypimeloyl-[acp] methyl ester + NADP+ (R10120, EC 1.1.1.100). Catalysed by 3-oxoacyl-[acyl-carrier protein] reductase: Cpar_0129, Cpar_1289, Cpar_0440.
8) 3-Hydroxypimeloyl-[acp] methyl ester => Enoylpimeloyl-[acp] methyl ester. Reaction R10121. No gene is listed for this step.
9) Enoylpimeloyl-[acp] methyl ester => Pimeloyl-[acyl-carrier protein] methyl ester. Enoylpimeloyl-[acp] methyl ester + NADPH + H+ <=> Pimeloyl-[acyl-carrier protein] methyl ester + NADP+ (R10122, EC 1.3.1.10). Catalysed by enoyl-[acyl-carrier protein] reductase I: Cpar_1687.
10) Pimeloyl-[acyl-carrier protein] methyl ester => Pimeloyl-[acyl-carrier protein]. Pimeloyl-[acyl-carrier protein] methyl ester + H2O <=> Pimeloyl-[acyl-carrier protein] + Methanol (R09725, EC 3.1.1.85). Catalysed by pimeloyl-[acyl-carrier protein] methyl ester esterase: Cpar_2014.

Further reactions
- 8-Amino-7-(carboxyamino)nonanoate => Dethiobiotin. 8-Amino-7-(carboxyamino)nonanoate + ATP <=> Dethiobiotin + ADP + Orthophosphate (R12934, EC 6.3.3.3). Catalysed by dethiobiotin synthetase: Cpar_2012.
- Biotin => Biotinyl-5'-AMP. ATP + Biotin <=> Diphosphate + Biotinyl-5'-AMP (R01074, EC 6.3.4.15). Catalysed by BirA family transcriptional regulator, biotin operon repressor / biotin---[acetyl-CoA-carboxylase] ligase: Cpar_2017.
- Biotinyl-5'-AMP => Holo-[carboxylase]. Biotinyl-5'-AMP + Apo-[carboxylase] <=> AMP + Holo-[carboxylase] (R05145, EC 6.3.4.15). Catalysed by BirA family transcriptional regulator, biotin operon repressor / biotin---[acetyl-CoA-carboxylase] ligase: Cpar_2017.

This pathway is Biotin metabolism - Chlorobaculum parvum.
KEGG pathway cpc00780
Class: Metabolism > Metabolism of cofactors and vitamins

Biotin (vitamin H or vitamin B7) is the essential cofactor of biotin-dependent carboxylases, such as pyruvate carboxylase and acetyl-CoA carboxylase. Mammals cannot synthesize biotin, while in bacteria, fungi, and plants it is synthesized from pimelate thioester through different pathways. In E. coli and many organisms, pimelate thioester is derived from malonyl-ACP. The pathway starts with the methylation to malonyl-ACP methyl ester, followed by the fatty acid chain elongation cycle to form pimeloyl-ACP methyl ester, which is then demethylated to form pimeloyl-ACP. Pimeloyl-ACP is converted to biotin through the final four steps in the biotin bicyclic ring assembly, which are conserved among biotin-producing organisms. In B. subtilis, biotin is derived from pimeloyl-ACP formed by oxidative cleavage of long-chain acyl-ACPs. Some bacteria synthesize biotin from pimeloyl-CoA derived from pimelate. Biotin is covalently attached to biotin-dependent carboxylase by biotin protein ligase, also known as holocarboxylase synthase in mammals, to form an active holocarboxylase. After degradation of the biotinylated carboxylase into biocytin, it is further degraded by biotinidase to release free biotin, which is recycled in holocarboxylase synthesis. Biotin is catabolized by beta-oxidation of the valeric acid side chain or oxidation of sulfur in the heterocyclic ring.

Modules complete in this genome
- Biotin biosynthesis, pimeloyl-ACP/CoA => biotin (M00123)
